Organism: Solanum tuberosum
Source: MapMan bin assignment (PLAZA 5.0)

Genes assigned to this bin (11):
LOC102593947, PGSC0003DMG400017091, PGSC0003DMG400014104, PGSC0003DMG400008750, PGSC0003DMG400029247, PGSC0003DMG400022910, LOC102598099, PGSC0003DMG400000765, PGSC0003DMG400008749, LOC102589148, PGSC0003DMG402017090

MapMan bin: Lipid metabolism > lipid degradation > phospholipase activities > phospholipase A2 activities > phospholipase A2 (pPLA2-II)
Identifier: 5.7.2.2.3
Parent bin: Lipid metabolism > lipid degradation > phospholipase activities > phospholipase A2 activities
